# Phenylalanine, tyrosine and tryptophan biosynthesis - Rhodothermaceae bacterium RA
KEGG pathway rbar00400
Organism: Rhodothermaceae bacterium RA (Prokaryotes > Bacteria > Rhodothermota > unclassified Rhodothermaceae)
Projected from a reference pathway through KEGG orthologs, so not all of it need apply to this organism.
Class: Metabolism > Amino acid metabolism

[Tryptophan biosynthesis, chorismate => tryptophan (module M00023, complete in this genome)]
Step 1: Chorismate => Anthranilate. Chorismate + Ammonia <=> Anthranilate + Pyruvate + H2O (R00985, EC 4.1.3.27). Catalysed by anthranilate synthase component I: AWN76_006055; anthranilate synthase component II: AWN76_006070. Alternatively: Chorismate + L-Glutamine <=> Anthranilate + Pyruvate + L-Glutamate (R00986, EC 4.1.3.27). Catalysed by anthranilate synthase component I: AWN76_006055; anthranilate synthase component II: AWN76_006070.
Step 2: Anthranilate <=> N-(5-Phospho-D-ribosyl)anthranilate. N-(5-Phospho-D-ribosyl)anthranilate + Diphosphate <=> Anthranilate + 5-Phospho-alpha-D-ribose 1-diphosphate (R01073, EC 2.4.2.18). Catalysed by anthranilate phosphoribosyltransferase: AWN76_006075.
Step 3: N-(5-Phospho-D-ribosyl)anthranilate <=> 1-(2-Carboxyphenylamino)-1-deoxy-D-ribulose 5-phosphate (R03509, EC 5.3.1.24). Catalysed by phosphoribosylanthranilate isomerase: AWN76_006085.
Step 4: 1-(2-Carboxyphenylamino)-1-deoxy-D-ribulose 5-phosphate <=> Indoleglycerol phosphate. 1-(2-Carboxyphenylamino)-1-deoxy-D-ribulose 5-phosphate <=> Indoleglycerol phosphate + CO2 + H2O (R03508, EC 4.1.1.48). Catalysed by indole-3-glycerol phosphate synthase: AWN76_006080.
Step 5: Indoleglycerol phosphate <=> L-Tryptophan. L-Serine + Indoleglycerol phosphate <=> L-Tryptophan + D-Glyceraldehyde 3-phosphate + H2O (R02722, EC 4.2.1.20). Catalysed by tryptophan synthase alpha chain: AWN76_006095; tryptophan synthase beta chain: AWN76_006090; tryptophan synthase beta chain: AWN76_010845.

[Shikimate pathway, phosphoenolpyruvate + erythrose-4P => chorismate (module M00022, partly present)]
Step 1: Phosphoenolpyruvate + D-Erythrose 4-phosphate => 2-Dehydro-3-deoxy-D-arabino-heptonate 7-phosphate. Phosphoenolpyruvate + D-Erythrose 4-phosphate + H2O <=> 2-Dehydro-3-deoxy-D-arabino-heptonate 7-phosphate + Orthophosphate (R01826, EC 2.5.1.54). Catalysed by 3-deoxy-7-phosphoheptulonate synthase: AWN76_001885; 3-deoxy-7-phosphoheptulonate synthase: AWN76_007220.
Step 2: 2-Dehydro-3-deoxy-D-arabino-heptonate 7-phosphate => 3-Dehydroquinate. 2-Dehydro-3-deoxy-D-arabino-heptonate 7-phosphate <=> 3-Dehydroquinate + Orthophosphate (R03083, EC 4.2.3.4). Catalysed by 3-dehydroquinate synthase: AWN76_002525, aroB (AWN76_003020).
Step 3: 3-Dehydroquinate <=> 3-Dehydroshikimate. 3-Dehydroquinate <=> 3-Dehydroshikimate + H2O (R03084, EC 4.2.1.10). Catalysed by 3-dehydroquinate dehydratase II: AWN76_011220.
Step 4: 3-Dehydroshikimate <=> Shikimate. Shikimate + NADP+ <=> 3-Dehydroshikimate + NADPH + H+ (R02413, EC 1.1.1.25). Catalysed by shikimate dehydrogenase: AWN76_013235.
Step 5: Shikimate => Shikimate 3-phosphate. Reaction R02412. No gene is listed for this step.
Step 6: Shikimate 3-phosphate <=> 5-O-(1-Carboxyvinyl)-3-phosphoshikimate. Phosphoenolpyruvate + Shikimate 3-phosphate <=> Orthophosphate + 5-O-(1-Carboxyvinyl)-3-phosphoshikimate (R03460, EC 2.5.1.19). Catalysed by 3-phosphoshikimate 1-carboxyvinyltransferase: AWN76_009535.
Step 7: 5-O-(1-Carboxyvinyl)-3-phosphoshikimate => Chorismate. 5-O-(1-Carboxyvinyl)-3-phosphoshikimate <=> Chorismate + Orthophosphate (R01714, EC 4.2.3.5). Catalysed by chorismate synthase: AWN76_007565.

[Phenylalanine biosynthesis, chorismate => phenylpyruvate => phenylalanine (module M00024, partly present)]
Step 1: Chorismate <=> Prephenate (R01715, EC 5.4.99.5). Catalysed by chorismate mutase: AWN76_016505.
Step 2: Prephenate => Phenylpyruvate. Prephenate <=> Phenylpyruvate + H2O + CO2 (R01373, EC 4.2.1.51). Catalysed by prephenate dehydratase: AWN76_010835.
Step 3: Phenylpyruvate <=> L-Phenylalanine. L-Phenylalanine + 2-Oxoglutarate <=> Phenylpyruvate + L-Glutamate (R00694, EC 2.6.1.1, 2.6.1.9). Catalysed by aspartate aminotransferase: AWN76_010235; histidinol-phosphate aminotransferase: AWN76_016760.

[Tyrosine biosynthesis, chorismate => HPP => tyrosine (module M00025, partly present)]
Step 1: Chorismate <=> Prephenate. Reaction R01715 (AWN76_016505), as in step 1 of module M00024.
Step 2: Prephenate <=> 3-(4-Hydroxyphenyl)pyruvate. Prephenate + NAD+ <=> 3-(4-Hydroxyphenyl)pyruvate + CO2 + NADH + H+ (R01728, EC 1.3.1.12). Catalysed by prephenate dehydrogenase: AWN76_000190.
Step 3: 3-(4-Hydroxyphenyl)pyruvate <=> L-Tyrosine. L-Tyrosine + 2-Oxoglutarate <=> 3-(4-Hydroxyphenyl)pyruvate + L-Glutamate (R00734, EC 2.6.1.1, 2.6.1.9). Catalysed by aspartate aminotransferase: AWN76_010235; histidinol-phosphate aminotransferase: AWN76_016760.

[Further reactions]
* L-Arogenate => L-Phenylalanine. L-Arogenate <=> L-Phenylalanine + H2O + CO2 (R00691, EC 4.2.1.51). Catalysed by prephenate dehydratase: AWN76_010835.
* Indoleglycerol phosphate <=> Indole. Indoleglycerol phosphate <=> Indole + D-Glyceraldehyde 3-phosphate (R02340, EC 4.2.1.20). Catalysed by tryptophan synthase alpha chain: AWN76_006095; tryptophan synthase beta chain: AWN76_006090; tryptophan synthase beta chain: AWN76_010845.
* Indole => L-Tryptophan. L-Serine + Indole <=> L-Tryptophan + H2O (R00674, EC 4.2.1.20). Catalysed by tryptophan synthase alpha chain: AWN76_006095; tryptophan synthase beta chain: AWN76_006090; tryptophan synthase beta chain: AWN76_010845.
* L-Phenylalanine => L-Tyrosine. Tetrahydrobiopterin + L-Phenylalanine + Oxygen <=> Dihydrobiopterin + L-Tyrosine + H2O (R01795, EC 1.14.16.1). Catalysed by phenylalanine-4-hydroxylase: AWN76_007620.

[Modules complete in this genome]
* Tryptophan biosynthesis, chorismate => tryptophan (M00023)
